# Mycolic acid biosynthesis - Clostridium perfringens ATCC 13124
KEGG pathway cpf00074
Organism: Clostridium perfringens ATCC 13124 (Prokaryotes > Bacteria > Clostridia > Clostridium)
Projected from a reference pathway through KEGG orthologs, so not all of it need apply to this organism.
Class: Metabolism > Lipid metabolism

Reactions:
Malonyl-CoA + Acyl-carrier protein => Malonyl-[acyl-carrier protein]. Malonyl-CoA + Acyl-carrier protein <=> CoA + Malonyl-[acyl-carrier protein] (R01626, EC 2.3.1.39). Catalysed by [acyl-carrier-protein] S-malonyltransferase: fabD (CPF_1325).
Apo-[acyl-carrier protein] => Acyl-carrier protein. CoA + Apo-[acyl-carrier protein] <=> Adenosine 3',5'-bisphosphate + Acyl-carrier protein (R01625, EC 2.7.8.7). Catalysed by holo-[acyl-carrier protein] synthase: acpS (CPF_0287).

Other genes on the map:
acpP (CPF_1973): acyl carrier protein [K02078]
